Phosphatidylglycerol biosynthesis in Phreatobacter oligotrophus

Class: Phospholipid metabolism. Proteins placed by automatic annotation (unreviewed entries).

Sub-pathway: phosphatidylglycerol from CDP-diacylglycerol
Step 2 of 2: phosphatidylglycerophosphatase (EC 3.1.3.27). Genes: C8P69_102355 (A0A2T4ZGC8)
  a 1,2-diacyl-sn-glycero-3-phospho-(1'-sn-glycero-3'-phosphate) + H2O = a 1,2-diacyl-sn-glycero-3-phospho-(1'-sn-glycerol) + phosphate [RHEA:33751]
